A KEGG organism pathway
Organism: Torulaspora globosa (Eukaryotes > Fungi > Ascomycetes > Saccharomycetes)
Genes are placed on KEGG's reference pathway by orthology. The organism may not use every step.

Reactions:
- trans,trans-Farnesyl diphosphate => Presqualene diphosphate. 2 trans,trans-Farnesyl diphosphate <=> Diphosphate + Presqualene diphosphate (R00702, EC 2.5.1.21). Catalysed by farnesyl-diphosphate farnesyltransferase: HG536_0H00260.
- Presqualene diphosphate => Squalene. Presqualene diphosphate + NADPH + H+ <=> Diphosphate + Squalene + NADP+ (R02872, EC 2.5.1.21). Catalysed by farnesyl-diphosphate farnesyltransferase: HG536_0H00260.
- Squalene => (S)-2,3-Epoxysqualene. Squalene + Oxygen + [Reduced NADPH---hemoprotein reductase] <=> (S)-2,3-Epoxysqualene + [Oxidized NADPH---hemoprotein reductase] + H2O (R02874, EC 1.14.14.17). Catalysed by squalene monooxygenase: HG536_0E04540.

The pathway described above: Sesquiterpenoid and triterpenoid biosynthesis - Torulaspora globosa
KEGG pathway tgb00909
Class: Metabolism > Metabolism of terpenoids and polyketides
